Organism: Oryza rufipogon
Source: OrufipogonCyc enzyme list, placed on PMN pathways by enzyme name (computationally predicted pathway/genome database)

Reaction steps:
1. 2 ATP + L-glutamine + hydrogen carbonate + H2O => L-glutamate + carbamoyl phosphate + 2 ADP + phosphate + 2 H+ (EC 6.3.5.5)
   enzyme: carbamoyl phosphate synthetase, encoded by ORUFI02G31240, ORUFI01G22550
2. L-aspartate + carbamoyl phosphate => H+ + N-carbamoyl-L-aspartate + phosphate (EC 2.1.3.2)
   enzyme: aspartate carbamoyltransferase, encoded by ORUFI08G08800
3. H+ + N-carbamoyl-L-aspartate => (S)-dihydroorotate + H2O (EC 3.5.2.3)
   enzyme: dihydroorotase, encoded by ORUFI01G33840
4. an electron-transfer quinone + (S)-dihydroorotate [in] => an electron-transfer quinol + orotate [in] (EC 1.3.5.2; location: inner membrane (sensu Gram-negative Bacteria))
   enzyme: dihydroorotate dehydrogenase, encoded by ORUFI04G31240
5. 5-phospho-α-D-ribose 1-diphosphate + orotate => orotidine 5'-phosphate + diphosphate (EC 2.4.2.10)
   enzyme: orotate phosphoribosyltransferase, encoded by ORUFI01G47450
6. orotidine 5'-phosphate + H+ => UMP + CO2 (EC 4.1.1.23)
   enzyme: orotidine-5'-phosphate decarboxylase, encoded by ORUFI01G47450
7. ATP + UMP => ADP + UDP (EC 2.7.4.22, 2.7.4.14)
   enzyme: UMP kinase, encoded by ORUFI06G06800, ORUFI04G00290, ORUFI04G12740, ORUFI02G36160, ORUFI07G23850, ORUFI01G48480, ORUFI06G00630
8. ATP + UDP => ADP + UTP (EC 2.7.4.6)
   no enzyme is linked to this step in the database
9. ATP + UTP + L-glutamine + H2O => 2 H+ + ADP + phosphate + CTP + L-glutamate (EC 6.3.4.2)
   enzyme: CTP synthetase, encoded by ORUFI12G17220, ORUFI01G25600, ORUFI01G27860, ORUFI05G28210, ORUFI05G28280, ORUFI05G28490
10. UDP + a reduced thioredoxin => dUDP + an oxidized thioredoxin + H2O (EC 1.17.4.1)
   enzyme: ribonucleoside-diphosphate reductase, encoded by ORUFI06G10230, ORUFI02G37940, ORUFI06G01600, ORUFI06G04570
11. ATP + dUDP => ADP + dUTP (EC 2.7.4.6)
   no enzyme is linked to this step in the database
12. dUTP + H2O => H+ + dUMP + diphosphate (EC 3.6.1.23, 3.6.1.9)
   enzyme: dUTP diphosphatase, encoded by ORUFI03G30040
13. a 5,10-methylenetetrahydrofolate + dUMP => dTMP + a 7,8-dihydrofolate (EC 2.1.1.45)
   enzyme: thymidylate synthase, encoded by ORUFI11G14530, ORUFI12G12040
14. ATP + dTMP => ADP + dTDP (EC 2.7.4.12, 2.7.4.13, 2.7.4.9)
   enzyme: dTMP kinase, encoded by ORUFI01G15200, ORUFI05G04340, ORUFI07G24970, ORUFI03G29580
15. ATP + dTDP => ADP + dTTP (EC 2.7.4.6)
   no enzyme is linked to this step in the database
16. H2O + CTP => H+ + phosphate + CDP (EC 3.6.1.15)
   no enzyme is linked to this step in the database
17. CDP + a reduced thioredoxin => dCDP + an oxidized thioredoxin + H2O (EC 1.17.4.1)
   enzyme: ribonucleoside-diphosphate reductase, encoded by ORUFI06G10230, ORUFI02G37940, ORUFI06G01600, ORUFI06G04570
18. ATP + dCDP => ADP + dCTP (EC 2.7.4.6)
   no enzyme is linked to this step in the database

Genes (30): ORUFI02G31240, ORUFI01G22550, ORUFI08G08800, ORUFI01G33840, ORUFI04G31240, ORUFI01G47450, ORUFI06G06800, ORUFI04G00290, ORUFI04G12740, ORUFI02G36160, ORUFI07G23850, ORUFI01G48480, ORUFI06G00630, ORUFI12G17220, ORUFI01G25600, ORUFI01G27860, ORUFI05G28210, ORUFI05G28280, ORUFI05G28490, ORUFI06G10230, ORUFI02G37940, ORUFI06G01600, ORUFI06G04570, ORUFI03G30040, ORUFI11G14530, ORUFI12G12040, ORUFI01G15200, ORUFI05G04340, ORUFI07G24970, ORUFI03G29580

Pathway name: superpathway of pyrimidine deoxyribonucleotides de novo biosynthesis

Identifier: PWY-7211
Pathway class: Pyrimidine Deoxyribonucleotide De Novo Biosynthesis
Sub-pathways: UTP and CTP de novo biosynthesis; UMP biosynthesis I; superpathway of pyrimidine ribonucleotides de novo biosynthesis; pyrimidine deoxyribonucleotides de novo biosynthesis I
Linked pathways: L-glutamine -> L-glutamine biosynthesis I; L-aspartate -> L-aspartate biosynthesis

Summary (from the reference record of this pathway):
General Background Pyrimidine and purine nucleoside triphosphates are the activated precursors of DNA and RNA. The pyrimidine deoxyribonucleoside triphosphate dCTP and dTTP are incorporated into DNA while the ribonucleoside triphosphates CTP and UTP are incorporated into RNA. In addition, their diphosphates form activated derivatives of other molecules, such as UDP-α-D-glucose, CMP-3-deoxy-β-D-manno-octulosonate and dTDP-α-D-fucopyranose, for use in biosynthesis of polysaccharides, glycoproteins and phospholipids [PMID 9576794, 12369616, 16024685, 16669783]. In addition to de novo biosynthesis, salvage pathways reutilize exogenous free bases and nucleosides and some of the resulting pyrimidine nucleotides can enter the de novo biosynthesis pathways (see pyrimidine ribonucleosides salvage I, pyrimidine nucleobases salvage I and pyrimidine deoxyribonucleosides salvage). The de novo biosynthetic pathways consume relatively large amounts of high energy phosphate and reducing power, and thus organisms prefer to use salvage pathways when possible. However, the de novo biosynthetic pathways are necessary when exogenous precursors are limiting. In order to conserve resources, the de novo pathways are regulated both by allosteric enzymes and at the gene expression level. These essential, evolutionarily conserved biosynthetic and salvage pathways are found in both prokaryotes and eukaryotes. The pyrimidine nucleotide de novo biosynthetic pathway derives in part from the central metabolic precursors oxaloacetate and D-ribose 5-phosphate. L-aspartate, a precursor of pyrimidine ribonucleotides, is derived from oxaloacetate, which is generated in the TCA cycle. About This Pathway This superpathway illustrates the universal do novo biosynthetic route for producing pyrimidine ribonucleotides (CDP and UDP), and the most common route in which these ribonucleotides are converted to the deoxyribonucleotides, including the DNA-specific thymine deoxyribonucleoside triphosphate dTTP. This pathway is universal, and is found in archaea, bacteria, fungi, plants and animals. Deoxyribonucleotides are synthesized by reduction of ribonucleotides at the C2' position, which in this pathway is catalyzed by the rate-limiting enzyme EC 1.17.4.1, ribonucleoside-diphosphate reductase. Since this enzyme, which plays a central role in DNA replication and repair, can only perform the reduction of nucleoside-diphosphates, the conversion of the product of de novo biosynthesis, UMP, to a deoxyuridine form requires phosphorylation to UDP followed by reduction to dUDP. Likewise, reduction of the first cytidine-nucleotide that is formed de novo, CTP, to a deoxycytidine form requires dephosphorylation to CDP followed by reduction to dCDP. Formation of the DNA-specific end product dTTP requires reductive methylation of dUMP to dTMP by 5,10-methylenetetrahydropteroyl mono-L-glutamate catalyzed by thymidylate synthase (EC 2.1.1.45). The enzyme only accepts the mono-phosphorylated form dUMP. Thus, the first deoxyuridine nucleotide that is formed, dUDP, needs to be converted to the monophosphate form. This is done in two steps - phosphorylation to dUTP, followed by the removal of a diphosphate group, resulting in dUMP. Once dTMP is formed, two phosphorylations follow to form dTTP. The first step is catalyzed by the highly specific thymidylate kinase, while the second step is catalyzed by the broad substrate range enzyme nucleoside diphosphate kinase. In organisms that contain the enzyme dCTP deaminase (EC 3.5.4.13"), a second route forms dUMP from dCDP. dCDP is phosphorylated to dCTP, followed by deamination to dUTP and hydrolysis to dUMP (see pyrimidine deoxyribonucleotides de novo biosynthesis II).
